L-tyrosine biosynthesis in Priestia megaterium QM B1551

Class: Amino-acid biosynthesis. Proteins placed by automatic annotation (unreviewed entries).

Sub-pathway: (4-hydroxyphenyl)pyruvate from prephenate (NAD(+) route)
Step 1 of 1: prephenate dehydrogenase (EC 1.3.1.12). Genes: tyrA (BMQ_4316, D5DRE7)
  prephenate + NAD(+) = 3-(4-hydroxyphenyl)pyruvate + CO2 + NADH [RHEA:13869]
